EMBL GEMs Bathymodiolus platifrons methanotrophic gill symbiont HPD1508 B01 01: Alternate Carbon Metabolism
Organism: Bathymodiolus platifrons methanotrophic gill symbiont HPD1508 B01 01
40 reactions and 32 genes.
The model file names no subsystems; reactions are grouped by the subsystem or pathway that their identifiers have in BiGG, VMH, KEGG or MetaCyc, so a group may be only a fragment of its pathway.

reaction | equation | compartment | EC | gene rule | PMID
A5PISO: Arabinose-5-phosphate isomerase | D-Ribulose 5-phosphate <=> D-Arabinose 5-phosphate | cytosol | 5.3.1.13 | WP_087870117.1 | -
ACM6PH: N-acetylmuramate 6-phosphate hydrolase | N-acetylmuramate 6-phosphate + H2O => N-Acetyl-D-glucosamine 6-phosphate + D-Lactate | cytosol | 4.2.1.126 | - | -
ALDD2x: Aldehyde dehydrogenase (acetaldehyde, NAD) | Acetaldehyde + H2O + Nicotinamide adenine dinucleotide => Acetate + 2 H+ + Nicotinamide adenine dinucleotide - reduced | cytosol | 1.2.1.5 | WP_087869292.1 | -
ALDD2y: Aldehyde dehydrogenase (acetaldehyde, NADP) | Acetaldehyde + H2O + Nicotinamide adenine dinucleotide phosphate => Acetate + 2 H+ + Nicotinamide adenine dinucleotide phosphate - reduced | cytosol | 1.2.1.5 | WP_087869292.1 | -
ALDD3y: Aldehyde dehydrogenase (propanal, NADP) | H2O + Nicotinamide adenine dinucleotide phosphate + Propanal => 2 H+ + Nicotinamide adenine dinucleotide phosphate - reduced + Propionate (n-C3:0) | cytosol | - | WP_087869292.1 | -
ACCOAL: Acetate-CoA ligase (ADP-forming) | ATP + Coenzyme A + Propionate (n-C3:0) => ADP + Phosphate + Propanoyl-CoA | cytosol | 6.2.1.13 | WP_087869291.1 | -
POR3b: Pyruvate synthase | 2-Oxobutanoate + Coenzyme A + Ferredoxin (oxidized form 4:2) <=> CO2 + H+ + Propanoyl-CoA + Ferredoxin (reduced form 4:2) | cytosol | - | - | -
PTA2: Phosphate acetyltransferase | Phosphate + Propanoyl-CoA => Coenzyme A + Propanoyl phosphate | cytosol | 2.3.1.8 | WP_087870823.1 | -
PPAKr: Propionate kinase | ADP + Propanoyl phosphate <=> ATP + Propionate (n-C3:0) | cytosol | 2.7.2.15 | WP_087870394.1 | -
ARABDI: L-fucose isomerase | D Arabinose <=> D-Ribulose | cytosol | 5.3.1.3 | WP_087868566.1 | -
CDGUNPD: 3,5-cyclic-nucleotide phosphodiesterase | H2O + Cyclic diguanosine monophosphate => H+ + 5-Phosphoguanylyl(3->5)guanosine | cytosol | - | WP_087869088.1 or WP_087869366.1 or WP_087869367.1 | -
CYTDH: Cytidine hydrolase | Cytidine + H2O => Cytosine + D-Ribose | cytosol | 3.2.2.8 | - | -
RBK: Ribokinase | ATP + D-Ribose => ADP + H+ + Alpha-D-Ribose 5-phosphate | cytosol | 2.7.1.15 | - | -
PPM: Phosphopentomutase | Alpha-D-Ribose 1-phosphate <=> Alpha-D-Ribose 5-phosphate | cytosol | 5.4.2, 5.4.2.2, 5.4.2.7 | WP_087869465.1 | -
DTARTD: D(-)-tartrate dehydratase | D-tartrate => H2O + Oxaloacetate | cytosol | 4.2.1.81 | WP_087870759.1 | -
G2PP: Glycerol-2-phosphate phosphatase | Glycerol 2-phosphate + H2O => Glycerol + Phosphate | cytosol | 3.1.3.19 | WP_087870865.1 | -
G3PD2: Glycerol-3-phosphate dehydrogenase (NADP) | Glycerol 3-phosphate + Nicotinamide adenine dinucleotide phosphate <=> Dihydroxyacetone phosphate + H+ + Nicotinamide adenine dinucleotide phosphate - reduced | cytosol | 1.1.1.94 | WP_087869526.1 | -
HPYRI: Hydroxypyruvate isomerase | Hydroxypyruvate <=> 2-Hydroxy-3-oxopropanoate | cytosol | 5.3.1.22 | WP_087868682.1 | -
TRSARr: Tartronate semialdehyde reductase | 2-Hydroxy-3-oxopropanoate + H+ + Nicotinamide adenine dinucleotide - reduced <=> (R)-Glycerate + Nicotinamide adenine dinucleotide | cytosol | 1.1.1.60 | WP_087869748.1 | -
HPYRRx: Hydroxypyruvate reductase (NADH) | H+ + Hydroxypyruvate + Nicotinamide adenine dinucleotide - reduced => (R)-Glycerate + Nicotinamide adenine dinucleotide | cytosol | 1.1.1.81 | WP_087868235.1 | -
INOSR: Ketoinositol reductase | Myo-Inositol + Nicotinamide adenine dinucleotide phosphate <=> H+ + Nicotinamide adenine dinucleotide phosphate - reduced + 2-Inosose | cytosol | - | WP_087869542.1 | -
MCITD: 2-methylcitrate dehydratase | 2-Methylcitrate => Cis-2-Methylaconitate + H2O | cytosol | 4.2.1.79 | - | -
MICITDr: 2-methylisocitrate dehydratase | Cis-2-Methylaconitate + H2O <=> Methylisocitrate | cytosol | 4.2.1.99 | WP_087870631.1 | -
PGLYCP: Phosphoglycolate phosphatase | 2-Phosphoglycolate + H2O => Glycolate + Phosphate | cytosol | 3.1.3.18 | WP_087869337.1 or WP_087869992.1 | -
GLYCTO2: Glycolate oxidase | Glycolate + Ubiquinone-8 => Glyoxylate + Ubiquinol-8 | cytosol | - | (WP_087869081.1 and WP_087869082.1) or (WP_087869078.1 and WP_087869081.1 and WP_087869082.1) | -
GLYCTO3: Glycolate oxidase | Glycolate + Menaquinone 8 => Glyoxylate + Menaquinol 8 | cytosol | - | (WP_087869081.1 and WP_087869082.1) or (WP_087869078.1 and WP_087869081.1 and WP_087869082.1) | -
GLYCTO4: Glycolate oxidase | 2-Demethylmenaquinone 8 + Glycolate => 2-Demethylmenaquinol 8 + Glyoxylate | cytosol | - | (WP_087869081.1 and WP_087869082.1) or (WP_087869078.1 and WP_087869081.1 and WP_087869082.1) | -
PMANM: Phosphomannomutase | D-Mannose 1-phosphate <=> D-Mannose 6-phosphate | cytosol | 5.4.2.8 | WP_087869174.1 or WP_087871002.1 | -
MN6PP: Mannose 6-phosphate phosphatase | H2O + D-Mannose 6-phosphate => D-Mannose + Phosphate | cytosol | - | WP_087869106.1 | -
HEX4: Hexokinase (D-mannose:ATP) | ATP + D-Mannose => ADP + H+ + D-Mannose 6-phosphate | cytosol | 2.7.1.7 | - | -
UDPG4E: UDPglucose 4-epimerase | UDPglucose <=> UDPgalactose | cytosol | 5.1.3.2 | WP_087869351.1 or WP_087870002.1 or WP_087870364.1 | -
AMALT1: Amylomaltase (maltotriose) | Maltose + Maltotriose => D-Glucose + Maltotetraose | cytosol | 2.4.1.25 | WP_087868143.1 | -
AMALT2: Amylomaltase (maltotetraose) | Maltose + Maltotetraose => D-Glucose + Maltopentaose | cytosol | 2.4.1.25 | WP_087868143.1 | -
AMALT3: Amylomaltase (maltopentaose) | Maltose + Maltopentaose => D-Glucose + Maltohexaose | cytosol | 2.4.1.25 | WP_087868143.1 | -
AMALT4: Amylomaltase (maltohexaose) | Maltose + Maltohexaose => D-Glucose + Maltoheptaose | cytosol | 2.4.1.25 | WP_087868143.1 | -
MLTP3: Maltodextrin phosphorylase (maltoheptaose) | Maltoheptaose + Phosphate <=> D-Glucose 1-phosphate + Maltohexaose | cytosol | 2.4.1.1 | - | -
MLTP1: Maltodextrin phosphorylase (maltopentaose) | Maltopentaose + Phosphate <=> D-Glucose 1-phosphate + Maltotetraose | cytosol | 2.4.1.1 | - | -
MLTP2: Maltodextrin phosphorylase (maltohexaose) | Maltohexaose + Phosphate <=> D-Glucose 1-phosphate + Maltopentaose | cytosol | 2.4.1.1 | - | -
PGMT: Phosphoglucomutase | D-Glucose 1-phosphate <=> D-Glucose 6-phosphate | cytosol | 5.4.2.5 | WP_087869522.1 or WP_087870088.1 | -
MLTG2: Maltodextrin glucosidase (maltotetraose) | H2O + Maltotetraose => D-Glucose + Maltotriose | cytosol | - | - | -

Genes: WP_087870117.1, WP_087869291.1, WP_087869292.1, WP_087868143.1, WP_087868566.1, WP_087869088.1, WP_087869366.1, WP_087869367.1, WP_087870759.1, WP_087870865.1, WP_087869526.1, WP_087869081.1, WP_087869082.1, WP_087869078.1, WP_087868682.1, WP_087868235.1, WP_087869542.1, WP_087870631.1, WP_087869106.1, WP_087869337.1, WP_087869992.1, WP_087869522.1, WP_087870088.1, WP_087869174.1, WP_087871002.1, WP_087870394.1, WP_087869465.1, WP_087870823.1, WP_087869748.1, WP_087869351.1, WP_087870002.1, WP_087870364.1